L-proline degradation into L-glutamate in Zygosaccharomyces mellis

Class: Amino-acid degradation. Proteins placed by automatic annotation (unreviewed entries).

Sub-pathway: L-glutamate from L-proline
Step 2 of 2: L-glutamate gamma-semialdehyde dehydrogenase (EC 1.2.1.88). Genes: PUT2 (ZYGM_000035, A0A4C2EBF3)
  L-glutamate 5-semialdehyde + NAD(+) + H2O = L-glutamate + NADH + 2 H(+) [RHEA:30235]
